triacylglycerol degradation

Organism: Solanum pennellii
Source: SpennelliiCyc enzyme list, placed on PMN pathways by enzyme name (computationally predicted pathway/genome database)

Steps:
1. a triacyl-sn-glycerol + H2O => a 1,2-diacyl-sn-glycerol + a fatty acid + H+ (EC 3.1.1.34, 3.1.1.3; TRIACYLGLYCEROL-LIPASE-RXN)
   enzyme: TGL1, encoded by Sopen12g017870, Sopen06g030790, Sopen06g035040, Sopen12g024200, Sopen01g046750, Sopen12g030690, Sopen07g024770, Sopen07g024790, Sopen12g031210, Sopen02g015930, Sopen02g017180, Sopen07g032920, Sopen07g032930, Sopen01g051910, Sopen02g020630, Sopen02g020650, Sopen02g020660, Sopen02g020670, Sopen02g020680, Sopen02g020690, Sopen02g020700, Sopen02g020710, Sopen01g054010, Sopen02g022250, Sopen08g003190, Sopen08g004460, Sopen08g008500, Sopen02g027920, Sopen02g034900, Sopen02g035570, Sopen02g035580, Sopen02g035590, Sopen08g026590, Sopen02g038680, Sopen03g001030, Sopen03g001910, Sopen03g001920, Sopen08g030740, Sopen08g030750, Sopen03g004350, Sopen09g003490, Sopen03g015850, Sopen09g013440, Sopen09g020500, Sopen09g025220, Sopen09g027680, Sopen03g034950, Sopen03g038560, Sopen09g036380, Sopen09g036390, Sopen03g039980, Sopen03g039990, Sopen03g041170, Sopen03g041520, Sopen10g004590, Sopen10g004620, Sopen10g017620, Sopen04g007380, Sopen04g021390, Sopen04g021640, Sopen10g030050, Sopen10g030400, Sopen01g002460, Sopen01g003500, Sopen10g035160, Sopen01g005020, Sopen04g032400, Sopen11g002180, Sopen01g025120, Sopen04g035390, Sopen04g035400, Sopen04g035410, Sopen04g035420, Sopen04g035430, Sopen05g001010, Sopen11g005870, Sopen11g005880, Sopen11g008780, Sopen11g014410, Sopen11g014590, Sopen11g014640, Sopen11g015400, Sopen11g019540, Sopen01g038380, Sopen11g025270, Sopen05g026520, Sopen05g026530, Sopen11g029690, Sopen05g029660, Sopen06g002400, Sopen12g006270, Sopen06g021020, Sopen06g023330, Sopen06g024150, Sopen06g025170
   enzyme: TriacylGlycerol Lipase, encoded by Sopen09g004460, Sopen11g003100
2. a 1,2-diacyl-sn-glycerol + H2O => a 2-acylglycerol + a fatty acid + H+ (EC 3.1.1.116, 3.1.1.79, 3.1.1.34; RXN-1602)
   no enzyme is linked to this step in the database
3. a 2-acylglycerol + H2O => glycerol + a fatty acid + H+ (EC 3.1.1.23, 3.1.1.79; RXN-7952)
   enzyme: 2-monoacylglycerol acylhydrolase, encoded by Sopen01g041680, Sopen02g022050, Sopen03g028730, Sopen11g004780

Genes (101): Sopen12g017870, Sopen06g030790, Sopen06g035040, Sopen12g024200, Sopen01g046750, Sopen12g030690, Sopen07g024770, Sopen07g024790, Sopen12g031210, Sopen02g015930, Sopen02g017180, Sopen07g032920, Sopen07g032930, Sopen01g051910, Sopen02g020630, Sopen02g020650, Sopen02g020660, Sopen02g020670, Sopen02g020680, Sopen02g020690, Sopen02g020700, Sopen02g020710, Sopen01g054010, Sopen02g022250, Sopen08g003190, Sopen08g004460, Sopen08g008500, Sopen02g027920, Sopen02g034900, Sopen02g035570, Sopen02g035580, Sopen02g035590, Sopen08g026590, Sopen02g038680, Sopen03g001030, Sopen03g001910, Sopen03g001920, Sopen08g030740, Sopen08g030750, Sopen03g004350, Sopen09g003490, Sopen09g004460, Sopen03g015850, Sopen09g013440, Sopen09g020500, Sopen09g025220, Sopen09g027680, Sopen03g034950, Sopen03g038560, Sopen09g036380, Sopen09g036390, Sopen03g039980, Sopen03g039990, Sopen03g041170, Sopen03g041520, Sopen10g004590, Sopen10g004620, Sopen10g017620, Sopen04g007380, Sopen04g021390, Sopen04g021640, Sopen10g030050, Sopen10g030400, Sopen01g002460, Sopen01g003500, Sopen10g035160, Sopen01g005020, Sopen04g032400, Sopen11g002180, Sopen11g003100, Sopen01g025120, Sopen04g035390, Sopen04g035400, Sopen04g035410, Sopen04g035420, Sopen04g035430, Sopen05g001010, Sopen11g005870, Sopen11g005880, Sopen11g008780, Sopen11g014410, Sopen11g014590, Sopen11g014640, Sopen11g015400, Sopen11g019540, Sopen01g038380, Sopen11g025270, Sopen05g026520, Sopen05g026530, Sopen11g029690, Sopen05g029660, Sopen06g002400, Sopen12g006270, Sopen06g021020, Sopen06g023330, Sopen06g024150, Sopen06g025170, Sopen01g041680, Sopen02g022050, Sopen03g028730, Sopen11g004780

Identifier: LIPAS-PWY
Synonyms: triacylglyceride degradation; triacylglycerol hydrolysis; lipolysis
Pathway class: Fatty Acid and Lipid Degradation
Linked pathways: a 1-monoglyceride -> monoacylglycerol metabolism; a triglyceride -> diacylglycerol and triacylglycerol biosynthesis
Evidence in the reference record: computational

Summary (from the reference record of this pathway):
Triacylglycerol (TAG) degradation is critical to many plants for which lipids rather than carbohydrates are the major seed storage reserves. The breakdown of the seed storage lipid provides carbon skeletons and energy that can drive postgerminative plant growth before the plant root system and photosynthetic capacity are fully established. TAG degradation occurs in the seed oil body where TAG is deposited and stored. The liberated free fatty acids are transported to glyoxysomes where they are converted to acetyl-CoAs via the beta oxidation pathway (fatty acid β-oxidation II (peroxisome)). The acetyl-CoAs are eventually converted to carbohydrates via glyoxylate cycle (superpathway of glyoxylate cycle and fatty acid degradation). It is generally thought that the hydrolytic attack of TAG primarily occurs at the sn-1 or sn-3 positions but not the sn-2 position. Sn-2 monoacylglycerols are naturally racemized to sn-1 monoacylglycerols to be completely hydrolyzed by monoacylglycerol lipases (pg255 in). Despite the importance of the pathway for plants, there is still not much known about the plant enzymes and genes of the pathway, especially di- and mono-acylglycerol lipases. To date, only an Arabidopsis triacylglycerol lipase has been biochemically and genetically proven to play a role in the breakdown of seed storage TAG during seed germination.
